Riboflavin biosynthesis in Pseudonocardia endophytica

Class: Cofactor biosynthesis. Proteins placed by automatic annotation (unreviewed entries).

Sub-pathway: 2-hydroxy-3-oxobutyl phosphate from D-ribulose 5-phosphate
Step 1 of 1: 3,4-dihydroxy-2-butanone-4-phosphate synthase (EC 4.1.99.12). Genes: EV378_5919 (A0A4R1HI57), EV378_5396 (A0A4R1HM66)
  D-ribulose 5-phosphate = (2S)-2-hydroxy-3-oxobutyl phosphate + formate + H(+) [RHEA:18457]
Step 1 of 1: 3,4-dihydroxy-2-butanone-4-phosphate synthase (EC 4.1.99.12); GTP cyclohydrolase II (EC 3.5.4.25). Genes: ribBA (EV378_6799, A0A4R1HLD7), ribBA (EV378_5827, A0A4R1HMP3)
  D-ribulose 5-phosphate = (2S)-2-hydroxy-3-oxobutyl phosphate + formate + H(+) [RHEA:18457]
  GTP + 4 H2O = 2,5-diamino-6-hydroxy-4-(5-phosphoribosylamino)-pyrimidine + formate + 2 phosphate + 3 H(+) [RHEA:23704]

Sub-pathway: 5-amino-6-(D-ribitylamino)uracil from GTP
Step 1 of 4: GTP cyclohydrolase II (EC 3.5.4.25). Genes: ribA (EV378_1725, A0A4R1HUG7)
  GTP + 4 H2O = 2,5-diamino-6-hydroxy-4-(5-phosphoribosylamino)-pyrimidine + formate + 2 phosphate + 3 H(+) [RHEA:23704]
Step 2 of 4: diaminohydroxyphosphoribosylaminopyrimidine deaminase (EC 3.5.4.26); 5-amino-6-(5-phosphoribosylamino)uracil reductase (EC 1.1.1.193). Genes: EV378_3376 (A0A4R1HXJ1)
  2,5-diamino-6-hydroxy-4-(5-phosphoribosylamino)-pyrimidine + H2O + H(+) = 5-amino-6-(5-phospho-D-ribosylamino)uracil + NH4(+) [RHEA:21868]
  5-amino-6-(5-phospho-D-ribitylamino)uracil + NADP(+) = 5-amino-6-(5-phospho-D-ribosylamino)uracil + NADPH + H(+) [RHEA:17845]

Sub-pathway: riboflavin from 2-hydroxy-3-oxobutyl phosphate and 5-amino-6-(D-ribitylamino)uracil
Step 1 of 2: 6,7-dimethyl-8-ribityllumazine synthase (EC 2.5.1.78). Genes: ribH (EV378_6800, A0A4R1HSG7)
  (2S)-2-hydroxy-3-oxobutyl phosphate + 5-amino-6-(D-ribitylamino)uracil = 6,7-dimethyl-8-(1-D-ribityl)lumazine + phosphate + 2 H2O + H(+) [RHEA:26152]
